Glutamate Metabolism (SMP0063590, PW064565)

Organism: Mus musculus
Category: Metabolite Pathway / Metabolic

Description
Glutamate is one of the non-essential amino acids that is produced by the body. Glutamate is precursor for many nucleic acids and proteins in addition to its role in the central nervous system. It is an excitatory neurotransmitter and has a role in neuronal plasticity, affecting memory and learning. Glutamate plays a role in numerous metabolic pathways. Dysfunctional glutamate metabolism may cause disorders such as: gyrate atrophy, hyperammonemia, γ-hydoxybutyric aciduria, hemolytic anemia, and 5-oxoprolinuria.

Steps
1. Oxidized glutathione + NADPH <=> 2 Glutathione + NADP; catalyst: Glutathione reductase, mitochondrial; EC 1.8.1.7; in Mitochondrion
2. Carbon dioxide + 2 Adenosine triphosphate + Ammonia + Water => Carbamoyl phosphate + Phosphoric acid + 2 Adenosine diphosphate; catalyst: CAD protein (Cad); EC 6.3.4.16; in Mitochondrion
3. NAD + 2 Water + 1-Pyrroline-5-carboxylic acid <=> L-Glutamic acid + NADH; catalyst: Delta-1-pyrroline-5-carboxylate dehydrogenase, mitochondrial (Aldh4a1); in Mitochondrion
4. L-Cysteine + Adenosine triphosphate + L-Glutamic acid => Adenosine diphosphate ribose + γ-Glutamylcysteine + Phosphate; catalyst: Glutamate--cysteine ligase (Gclc, Gclm); EC 6.3.2.2; in Cytoplasm
5. Glycine + Adenosine triphosphate + γ-Glutamylcysteine => Glutathione + Adenosine diphosphate + Phosphate; catalyst: Glutathione synthetase (Gss); in Cytoplasm
6. L-Glutamic acid + NAD + Water => Ammonia + Oxoglutaric acid + NADH; catalyst: Glutamate dehydrogenase 1, mitochondrial (Glud1); EC 1.4.1.3; in Mitochondrion
7. L-Aspartic acid + Oxoglutaric acid <=> L-Glutamic acid + Oxalacetic acid; catalyst: Aspartate aminotransferase, mitochondrial (Got2); in Cytoplasm
8. Adenosine triphosphate + L-Glutamic acid + Ammonia => L-Glutamine + Adenosine diphosphate + Phosphate; catalyst: Glutamine synthetase (Glul); EC 6.3.1.2; in Cytoplasm
9. Water + 2 Adenosine triphosphate + L-Glutamine + Carbonic acid => Carbamoyl phosphate + L-Glutamic acid + 2 Adenosine diphosphate + Phosphoric acid; catalyst: CAD protein (Cad); in Cytoplasm
10. L-Glutamic acid => Carbon dioxide + γ-Aminobutyric acid; catalyst: Glutamate decarboxylase 1 (Gad1); in Cytoplasm
11. Oxoglutaric acid + γ-Aminobutyric acid <=> L-Glutamic acid + Succinic acid semialdehyde; catalyst: 4-aminobutyrate aminotransferase, mitochondrial (Abat); in Cytoplasm
12. NAD + Water + Succinic acid semialdehyde => Succinic acid + Hydrogen Ion + NADH; catalyst: Succinate-semialdehyde dehydrogenase, mitochondrial; EC 1.2.1.24; in Mitochondrion
13. 5-Phosphoribosylamine + L-Glutamic acid + Pyrophosphate <=> Water + Phosphoribosyl pyrophosphate + L-Glutamine; catalyst: Amidophosphoribosyltransferase (Ppat); EC 2.4.2.14; in Cytoplasm
14. L-Glutamine + Water => L-Glutamic acid + Ammonia; catalyst: Glutaminase kidney isoform, mitochondrial (Gls); EC 3.5.1.2; in Mitochondrion
15. L-Glutamine + Fructose 6-phosphate => Glucosamine 6-phosphate + L-Glutamic acid; catalyst: Glutamine--fructose-6-phosphate aminotransferase (Gfpt2); EC 2.6.1.16; in Cytoplasm
16. Acetyl-CoA + Glucosamine 6-phosphate => N-Acetyl-D-Glucosamine 6-Phosphate + Coenzyme A; catalyst: Glucosamine 6-phosphate N-acetyltransferase (Gnpnat1); EC 2.3.1.4; in Cell Membrane
17. 3 N-Acetyl-D-Glucosamine 6-Phosphate + 3 Adenosine diphosphate ribose => 3 Adenosine triphosphate + 3 Chitin; catalyst: N-acetyl-D-glucosamine kinase (Nagk); EC 2.7.1.59; in Cytoplasm
18. Water + Adenosine triphosphate + L-Glutamine + Xanthylic acid => Adenosine monophosphate + Guanosine monophosphate + L-Glutamic acid + Pyrophosphate; catalyst: GMP synthase [glutamine-hydrolyzing] (Gmps); in Cytoplasm
19. Water + Nicotinic acid adenine dinucleotide + Adenosine triphosphate + L-Glutamine => Adenosine monophosphate + L-Glutamic acid + NAD + Pyrophosphate; catalyst: Glutamine-dependent NAD(+) synthetase (Nadsyn1); in Cytoplasm
20. tRNA(Gln) + L-Glutamine + Adenosine triphosphate => L-Glutaminyl-tRNA(Gln) + Adenosine monophosphate + Pyrophosphate; catalyst: Glutamine--tRNA ligase (Qars1)
21. Oxoglutaric acid + Adenosine triphosphate + tRNA(Glu) => Adenosine monophosphate + L-Glutamyl-tRNA(Glu) + Pyrophosphate; catalyst: Probable glutamate--tRNA ligase, mitochondrial (Ears2); EC 6.1.1.17; in Cytoplasm
22. L-Alanine + Oxoglutaric acid <=> Pyruvic acid + L-Glutamic acid; catalyst: Alanine aminotransferase 1 (Accsl); EC 2.6.1.2; in Cytoplasm

Linked pathways
Histidine Metabolism (SMP0000044) via L-Glutamic acid; Pyrimidine Metabolism (SMP0000046) via Carbamoyl phosphate; Purine Metabolism (SMP0000050) via 5-Phosphoribosylamine; Urea Cycle (SMP0000059) via L-Glutamic acid; Glutathione Metabolism (SMP0000015) via L-Glutamic acid; Arginine and Proline Metabolism (SMP0000020) via 1-Pyrroline-5-carboxylic acid, γ-Aminobutyric acid

Proteins
CAD protein (Cad, B2RQC6); Probable inactive 1-aminocyclopropane-1-carboxylate synthase-like protein 2 (Accsl, Q3UX83); Probable glutamate--tRNA ligase, mitochondrial (Ears2, Q9CXJ1); Delta-1-pyrroline-5-carboxylate dehydrogenase, mitochondrial (Aldh4a1, Q8CHT0); Glutathione synthetase (Gss, P51855); Aspartate aminotransferase, mitochondrial (Got2, P05202); Glutamine--tRNA ligase (Qars1, Q8BML9); Glutamine synthetase (Glul, P15105); Glutamate decarboxylase 1 (Gad1, P48318); 4-aminobutyrate aminotransferase, mitochondrial (Abat, P61922); Amidophosphoribosyltransferase (Ppat, Q8CIH9); GMP synthase [glutamine-hydrolyzing] (Gmps, Q3THK7); Glutamate--cysteine ligase regulatory subunit (Gclm, O09172); Glutamate--cysteine ligase catalytic subunit (Gclc, P97494); Glutamine--fructose-6-phosphate aminotransferase [isomerizing] 2 (Gfpt2, Q9Z2Z9); Glucosamine 6-phosphate N-acetyltransferase (Gnpnat1, Q9JK38); N-acetyl-D-glucosamine kinase (Nagk, Q9QZ08); Glutamate dehydrogenase 1, mitochondrial (Glud1, P26443); Glutaminase kidney isoform, mitochondrial (Gls, D3Z7P3); Glutamine-dependent NAD(+) synthetase (Nadsyn1, Q711T7)

Metabolites
1-Pyrroline-5-carboxylic acid; 5-Phosphoribosylamine; Acetyl-CoA; Adenosine diphosphate; Adenosine diphosphate ribose; Adenosine monophosphate; Adenosine triphosphate; Ammonia; Carbamoyl phosphate; Carbon dioxide; Carbonic acid; Chitin; Coenzyme A; Fructose 6-phosphate; Glucosamine 6-phosphate; Glutathione; Glycine; Guanosine monophosphate; Hydrogen Ion; L-Alanine; L-Aspartic acid; L-Cysteine; L-Glutamic acid; L-Glutamine; N-Acetyl-D-Glucosamine 6-Phosphate; NAD; NADH; NADP; NADPH; Nicotinic acid adenine dinucleotide; Oxalacetic acid; Oxidized glutathione; Oxoglutaric acid; Phosphate; Phosphoribosyl pyrophosphate; Phosphoric acid; Pyrophosphate; Pyruvic acid; Succinic acid; Succinic acid semialdehyde; Water; Xanthylic acid; γ-Aminobutyric acid; γ-Glutamylcysteine

References
PMID 16141072, PMID 15489334, PMID 21183079, PMID 8144040, PMID 11679416, PMID 10777580, PMID 10824116, PMID 19468303